Organism: Lotus japonicus
Source: MapMan bin assignment (MapMan store resource 543)

Genes assigned to this bin (1):
- lotjagi2g1v0235700

MapMan bin: Photosynthesis > photophosphorylation > photosystem II > photosynthetic acclimation > non-photochemical quenching (NPQ) > qE/qZ-type quenching > regulatory protein (DLDG1)
Identifier: 1.1.1.5.3.1.5
Parent bin: Photosynthesis > photophosphorylation > photosystem II > photosynthetic acclimation > non-photochemical quenching (NPQ) > qE/qZ-type quenching
